A KEGG organism pathway
Organism: Stenotrophomonas oahuensis (Prokaryotes > Bacteria > other Gammaproteobacteria > Stenotrophomonas)
Projected from a reference pathway through KEGG orthologs, so not all of it need apply to this organism.

[Reaction sequence 1]
Step 1: beta-D-Glucose 6-phosphate => D-Glucono-1,5-lactone 6-phosphate. beta-D-Glucose 6-phosphate + NADP+ <=> D-Glucono-1,5-lactone 6-phosphate + NADPH + H+ (R02736, EC 1.1.1.363, 1.1.1.49). Catalysed by glucose-6-phosphate 1-dehydrogenase: zwf (PDM29_15055). Alternatively: beta-D-Glucose 6-phosphate + NAD+ <=> D-Glucono-1,5-lactone 6-phosphate + NADH + H+ (R10907, EC 1.1.1.363). Catalysed by glucose-6-phosphate 1-dehydrogenase: zwf.
Step 2: D-Glucono-1,5-lactone 6-phosphate => 6-Phospho-D-gluconate. D-Glucono-1,5-lactone 6-phosphate + H2O <=> 6-Phospho-D-gluconate (R02035, EC 3.1.1.31). Catalysed by 6-phosphogluconolactonase: pgl (PDM29_15045).
Step 3: 6-Phospho-D-gluconate => D-Ribulose 5-phosphate. 6-Phospho-D-gluconate + NADP+ <=> D-Ribulose 5-phosphate + CO2 + NADPH + H+ (R01528, EC 1.1.1.44). Catalysed by 6-phosphogluconate dehydrogenase: gnd (PDM29_04040). Alternatively: 6-Phospho-D-gluconate + NAD+ <=> D-Ribulose 5-phosphate + CO2 + NADH + H+ (R10221, EC 1.1.1.343). Catalysed by 6-phosphogluconate dehydrogenase: gnd.
Step 4: D-Ribulose 5-phosphate <=> D-Xylulose 5-phosphate (R01529, EC 5.1.3.1). Catalysed by ribulose-phosphate 3-epimerase: rpe (PDM29_05460).
Step 5: From the product of step 3: D-Ribulose 5-phosphate <=> D-Ribose 5-phosphate. D-Ribose 5-phosphate <=> D-Ribulose 5-phosphate (R01056, EC 5.3.1.6). Catalysed by ribose 5-phosphate isomerase A: rpiA (PDM29_03265).
Step 6: D-Ribose 5-phosphate + D-Xylulose 5-phosphate <=> Sedoheptulose 7-phosphate + D-Glyceraldehyde 3-phosphate. Sedoheptulose 7-phosphate + D-Glyceraldehyde 3-phosphate <=> D-Ribose 5-phosphate + D-Xylulose 5-phosphate (R01641, EC 2.2.1.1). Catalysed by transketolase: tkt (PDM29_03050).
Step 7: Sedoheptulose 7-phosphate + D-Glyceraldehyde 3-phosphate <=> D-Erythrose 4-phosphate + D-Fructose 6-phosphate (R08575, EC 2.2.1.2). Catalysed by transaldolase: PDM29_11200.
Step 8: D-Erythrose 4-phosphate + D-Xylulose 5-phosphate <=> D-Fructose 6-phosphate + D-Glyceraldehyde 3-phosphate. D-Fructose 6-phosphate + D-Glyceraldehyde 3-phosphate <=> D-Erythrose 4-phosphate + D-Xylulose 5-phosphate (R01067, EC 2.2.1.1). Catalysed by transketolase: tkt.
Step 9: D-Fructose 6-phosphate <=> alpha-D-Glucose 6-phosphate. alpha-D-Glucose 6-phosphate <=> D-Fructose 6-phosphate (R13199, EC 5.3.1.9). Catalysed by glucose-6-phosphate isomerase: pgi (PDM29_15005).
Step 10: alpha-D-Glucose 6-phosphate <=> beta-D-Glucose 6-phosphate (R02739, EC 5.3.1.9). Catalysed by glucose-6-phosphate isomerase: pgi.

[Reaction sequence 2]
Step 1: beta-D-Glucose 6-phosphate => D-Glucono-1,5-lactone 6-phosphate. Reaction R02736 (zwf), as in step 1 of reaction sequence 1.
Step 2: D-Glucono-1,5-lactone 6-phosphate => 6-Phospho-D-gluconate. Reaction R02035 (pgl), as in step 2 of reaction sequence 1.
Step 3: 6-Phospho-D-gluconate => 2-Dehydro-3-deoxy-6-phospho-D-gluconate. 6-Phospho-D-gluconate <=> 2-Dehydro-3-deoxy-6-phospho-D-gluconate + H2O (R02036, EC 4.2.1.12). Catalysed by phosphogluconate dehydratase: edd (PDM29_15040).
Step 4: 2-Dehydro-3-deoxy-6-phospho-D-gluconate <=> D-Glyceraldehyde 3-phosphate + Pyruvate (R05605, EC 4.1.2.14). Catalysed by 2-dehydro-3-deoxyphosphogluconate aldolase / (4S)-4-hydroxy-2-oxoglutarate aldolase: eda (PDM29_07330), eda (PDM29_15035).

[Further reactions]
D-Fructose 6-phosphate => D-Fructose 1,6-bisphosphate. ATP + D-Fructose 6-phosphate <=> ADP + D-Fructose 1,6-bisphosphate (R00756, EC 2.7.1.11). Catalysed by ATP-dependent phosphofructokinase / diphosphate-dependent phosphofructokinase: PDM29_03360.
D-Fructose 1,6-bisphosphate <=> D-Glyceraldehyde 3-phosphate. D-Fructose 1,6-bisphosphate <=> Glycerone phosphate + D-Glyceraldehyde 3-phosphate (R01068, EC 4.1.2.13). Catalysed by fructose-bisphosphate aldolase, class I: PDM29_02980.
D-Ribose 5-phosphate <=> 5-Phospho-alpha-D-ribose 1-diphosphate. ATP + D-Ribose 5-phosphate <=> AMP + 5-Phospho-alpha-D-ribose 1-diphosphate (R01049, EC 2.7.6.1). Catalysed by ribose-phosphate pyrophosphokinase: PDM29_11375.
2-Dehydro-3-deoxy-D-gluconate => 2-Dehydro-3-deoxy-6-phospho-D-gluconate. ATP + 2-Dehydro-3-deoxy-D-gluconate <=> ADP + 2-Dehydro-3-deoxy-6-phospho-D-gluconate (R01541, EC 2.7.1.45). Catalysed by 2-dehydro-3-deoxygluconokinase: PDM29_07335.
D-Fructose 6-phosphate <=> D-Fructose 1,6-bisphosphate. Diphosphate + D-Fructose 6-phosphate <=> Orthophosphate + D-Fructose 1,6-bisphosphate (R00764, EC 2.7.1.90). Catalysed by ATP-dependent phosphofructokinase / diphosphate-dependent phosphofructokinase: PDM29_03360.
D-Fructose 1,6-bisphosphate => D-Fructose 6-phosphate. D-Fructose 1,6-bisphosphate + H2O <=> D-Fructose 6-phosphate + Orthophosphate (R00762, EC 3.1.3.11). Catalysed by fructose-1,6-bisphosphatase I: PDM29_07290.
alpha-D-Glucose 6-phosphate <=> beta-D-Fructose 6-phosphate (R02740, EC 5.3.1.9). Catalysed by glucose-6-phosphate isomerase: pgi.
D-Gluconic acid <=> 2-Keto-D-gluconic acid. D-Gluconic acid + NADP+ <=> 2-Keto-D-gluconic acid + NADPH + H+ (R01739, EC 1.1.1.215). Catalysed by glyoxylate/hydroxypyruvate/2-ketogluconate reductase: PDM29_01015.
D-Gluconic acid => 2-Keto-D-gluconic acid. D-Gluconic acid + FAD <=> 2-Keto-D-gluconic acid + FADH2 (R01741, EC 1.1.99.3). Catalysed by gluconate 2-dehydrogenase alpha chain: PDM29_18040; gluconate 2-dehydrogenase gamma chain: PDM29_18035.
D-Ribose <=> D-Ribose 5-phosphate. ATP + D-Ribose <=> ADP + D-Ribose 5-phosphate (R01051, EC 2.7.1.15). Catalysed by ribokinase: PDM29_10935.
alpha-D-Ribose 1-phosphate <=> D-Ribose 5-phosphate (R01057, EC 5.4.2.2). Catalysed by phosphomannomutase / phosphoglucomutase: PDM29_09085, PDM29_10305.
Deoxyribose <=> 2-Deoxy-D-ribose 5-phosphate. 2-Deoxy-D-ribose 5-phosphate + ADP <=> Deoxyribose + ATP (R02750, EC 2.7.1.15). Catalysed by ribokinase: PDM29_10935.
D-Glucose => D-Glucono-1,5-lactone. D-Glucose + Ubiquinone <=> D-Glucono-1,5-lactone + Ubiquinol (R06620, EC 1.1.5.2). Catalysed by quinoprotein glucose dehydrogenase: PDM29_19995.

This pathway is Pentose phosphate pathway - Stenotrophomonas oahuensis.
KEGG pathway sou00030
Class: Metabolism > Carbohydrate metabolism

[Modules complete in this genome]
Pentose phosphate pathway (Pentose phosphate cycle) (M00004)
PRPP biosynthesis, ribose-5P => PRPP (M00005)
Pentose phosphate pathway, oxidative phase, glucose-6P => ribulose-5P (M00006)
Pentose phosphate pathway, non-oxidative phase, fructose-6P => ribose-5P (M00007)
Entner-Doudoroff pathway, glucose-6P => glyceraldehyde-3P + pyruvate (M00008)
